# Citrate cycle (TCA cycle) - Flavisolibacter tropicus
KEGG pathway fla00020
Organism: Flavisolibacter tropicus (Prokaryotes > Bacteria > Bacteroidota > Flavisolibacter)
Derived from the reference map by orthology, which does not show that the pathway is active here.
Class: Metabolism > Carbohydrate metabolism

[Citrate cycle (TCA cycle, Krebs cycle) (module M00009, complete in this genome)]
1) Acetyl-CoA + Oxaloacetate <=> Citrate. Citrate + CoA <=> Acetyl-CoA + H2O + Oxaloacetate (R00351, EC 2.3.3.1). Catalysed by citrate synthase: SY85_09335.
2) Citrate <=> Isocitrate. Citrate <=> cis-Aconitate + H2O (R01325, EC 4.2.1.3). Catalysed by aconitate hydratase A / 2-methylisocitrate dehydratase: SY85_06760. Then: Isocitrate <=> cis-Aconitate + H2O (R01900, EC 4.2.1.3). Catalysed by aconitate hydratase A / 2-methylisocitrate dehydratase: SY85_06760. Alternatively: Citrate <=> Isocitrate (R01324, EC 4.2.1.3). Catalysed by aconitate hydratase A / 2-methylisocitrate dehydratase: SY85_06760.
3) Isocitrate => 2-Oxoglutarate. Isocitrate + NADP+ <=> Oxalosuccinate + NADPH + H+ (R01899, EC 1.1.1.42). Catalysed by isocitrate dehydrogenase: SY85_06700, SY85_20505. Then: Oxalosuccinate <=> 2-Oxoglutarate + CO2 (R00268, EC 1.1.1.42). Catalysed by isocitrate dehydrogenase: SY85_06700, SY85_20505. Alternatively: Isocitrate + NADP+ <=> 2-Oxoglutarate + CO2 + NADPH + H+ (R00267, EC 1.1.1.42). Catalysed by isocitrate dehydrogenase: SY85_06700, SY85_20505.
4) 2-Oxoglutarate + Enzyme N6-(lipoyl)lysine => [Dihydrolipoyllysine-residue succinyltransferase] S-succinyldihydrolipoyllysine. 2-Oxoglutarate + Thiamin diphosphate <=> 3-Carboxy-1-hydroxypropyl-ThPP + CO2 (R00621, EC 1.2.4.2). Catalysed by 2-oxoglutarate dehydrogenase E1 component: SY85_07225. Then: 3-Carboxy-1-hydroxypropyl-ThPP + Enzyme N6-(lipoyl)lysine <=> [Dihydrolipoyllysine-residue succinyltransferase] S-succinyldihydrolipoyllysine + Thiamin diphosphate (R03316, EC 1.2.4.2). Catalysed by 2-oxoglutarate dehydrogenase E1 component: SY85_07225. Alternatively: 2-Oxoglutarate + Enzyme N6-(lipoyl)lysine <=> [Dihydrolipoyllysine-residue succinyltransferase] S-succinyldihydrolipoyllysine + CO2 (R01700, EC 1.2.4.2). Catalysed by 2-oxoglutarate dehydrogenase E1 component: SY85_07225.
5) [Dihydrolipoyllysine-residue succinyltransferase] S-succinyldihydrolipoyllysine <=> Succinyl-CoA + Enzyme N6-(dihydrolipoyl)lysine. Succinyl-CoA + Enzyme N6-(dihydrolipoyl)lysine <=> CoA + [Dihydrolipoyllysine-residue succinyltransferase] S-succinyldihydrolipoyllysine (R02570, EC 2.3.1.61). Catalysed by 2-oxoglutarate dehydrogenase E2 component (dihydrolipoamide succinyltransferase): SY85_04775, SY85_07220.
6) Enzyme N6-(dihydrolipoyl)lysine <=> Enzyme N6-(lipoyl)lysine. Enzyme N6-(dihydrolipoyl)lysine + NAD+ <=> Enzyme N6-(lipoyl)lysine + NADH + H+ (R07618, EC 1.8.1.4). Catalysed by dihydrolipoyl dehydrogenase: SY85_04705.
Alternative to steps 4-5: 2-Oxoglutarate <=> Succinyl-CoA. 2 Reduced ferredoxin + Succinyl-CoA + CO2 + 2 H+ <=> 2 Oxidized ferredoxin + 2-Oxoglutarate + CoA (R01197, EC 1.2.7.11, 1.2.7.3). Catalysed by 2-oxoglutarate/2-oxoacid ferredoxin oxidoreductase subunit alpha: SY85_12605; 2-oxoglutarate/2-oxoacid ferredoxin oxidoreductase subunit beta: SY85_13365.
7) Succinyl-CoA <=> Succinate. ATP + Succinate + CoA <=> ADP + Orthophosphate + Succinyl-CoA (R00405, EC 6.2.1.5). Catalysed by succinyl-CoA synthetase alpha subunit: SY85_07525; succinyl-CoA synthetase beta subunit: sucC (SY85_06365).
8) Succinate <=> Fumarate. Quinone + Succinate <=> Hydroquinone + Fumarate (R02164, EC 1.3.5.1). Catalysed by succinate dehydrogenase flavoprotein subunit: sdhA (SY85_00120); succinate dehydrogenase iron-sulfur subunit: SY85_00125; succinate dehydrogenase cytochrome b subunit: SY85_00115.
9) Fumarate <=> (S)-Malate. (S)-Malate <=> Fumarate + H2O (R01082, EC 4.2.1.2). Catalysed by fumarate hydratase, class II: fumC (SY85_11895).
10) (S)-Malate => Oxaloacetate. (S)-Malate + NAD+ <=> Oxaloacetate + NADH + H+ (R00342, EC 1.1.1.37). Catalysed by malate dehydrogenase: SY85_22665. Alternatively: (S)-Malate + Quinone <=> Oxaloacetate + Hydroquinone (R00361, EC 1.1.5.4). Catalysed by malate dehydrogenase (quinone): SY85_12885.

[Pyruvate oxidation, pyruvate => acetyl-CoA (module M00307, complete in this genome)]
1) Pyruvate + Thiamin diphosphate => 2-(alpha-Hydroxyethyl)thiamine diphosphate. Pyruvate + Thiamin diphosphate <=> 2-(alpha-Hydroxyethyl)thiamine diphosphate + CO2 (R00014, EC 1.2.4.1). Catalysed by pyruvate dehydrogenase E1 component subunit alpha: SY85_02850; pyruvate dehydrogenase E1 component subunit beta: SY85_02335.
2) 2-(alpha-Hydroxyethyl)thiamine diphosphate + Enzyme N6-(lipoyl)lysine <=> [Dihydrolipoyllysine-residue acetyltransferase] S-acetyldihydrolipoyllysine + Thiamin diphosphate (R03270, EC 1.2.4.1). Catalysed by pyruvate dehydrogenase E1 component subunit alpha: SY85_02850; pyruvate dehydrogenase E1 component subunit beta: SY85_02335.
3) [Dihydrolipoyllysine-residue acetyltransferase] S-acetyldihydrolipoyllysine <=> Acetyl-CoA + Enzyme N6-(dihydrolipoyl)lysine. Acetyl-CoA + Enzyme N6-(dihydrolipoyl)lysine <=> CoA + [Dihydrolipoyllysine-residue acetyltransferase] S-acetyldihydrolipoyllysine (R02569, EC 2.3.1.12). Catalysed by pyruvate dehydrogenase E2 component (dihydrolipoyllysine-residue acetyltransferase): SY85_08700.
Alternative to steps 1-3: Pyruvate => Acetyl-CoA. Pyruvate + CoA + NAD+ <=> Acetyl-CoA + CO2 + NADH + H+ (R00209, EC 1.2.1.104). Catalysed by pyruvate dehydrogenase E1 component subunit alpha: SY85_02850; pyruvate dehydrogenase E1 component subunit beta: SY85_02335; dihydrolipoyl dehydrogenase: SY85_04705; pyruvate dehydrogenase E2 component (dihydrolipoyllysine-residue acetyltransferase): SY85_08700. Alternatively: 2 Reduced ferredoxin + Acetyl-CoA + CO2 + 2 H+ <=> 2 Oxidized ferredoxin + Pyruvate + CoA (R01196, EC 1.2.7.11). Catalysed by 2-oxoglutarate/2-oxoacid ferredoxin oxidoreductase subunit alpha: SY85_12605; 2-oxoglutarate/2-oxoacid ferredoxin oxidoreductase subunit beta: SY85_13365.
4) Enzyme N6-(dihydrolipoyl)lysine <=> Enzyme N6-(lipoyl)lysine. Reaction R07618 (SY85_04705), as in step 6 of module M00009.

[Further reactions]
Oxaloacetate => Phosphoenolpyruvate. ATP + Oxaloacetate <=> ADP + Phosphoenolpyruvate + CO2 (R00341, EC 4.1.1.49). Catalysed by phosphoenolpyruvate carboxykinase (ATP): SY85_09365.
Pyruvate => Oxaloacetate. ATP + Pyruvate + HCO3- <=> ADP + Orthophosphate + Oxaloacetate (R00344, EC 6.4.1.1). Catalysed by pyruvate carboxylase: SY85_23020.

[Modules complete in this genome]
Citrate cycle, first carbon oxidation, oxaloacetate => 2-oxoglutarate (M00010)
Citrate cycle, second carbon oxidation, 2-oxoglutarate => oxaloacetate (M00011)
Gluconeogenesis, oxaloacetate => fructose-6P (M00003)
Citrate cycle (TCA cycle, Krebs cycle) (M00009)
Pyruvate oxidation, pyruvate => acetyl-CoA (M00307)
